Organism: Larkinella humicola. Proteins placed by automatic annotation (unreviewed entries).

Other members. Genes: efp (F0P93_15230, A0A5N1JEZ9)

Pathway: polypeptide chain elongation (protein biosynthesis) in Larkinella humicola.
